Measles - Arvicola amphibius (Eurasian water vole)
KEGG pathway aamp05162
Organism: Arvicola amphibius (Eurasian water vole) (Eukaryotes > Animals > Mammals > Rodents)
The steps and any description are KEGG's general ones. This genome's genes are matched to them by orthology.
Class: Human Diseases > Infectious disease: viral

Measles virus (MV) is highly contagious virus that leads infant death worldwide. Humans are the unique natural reservoir for this virus. MV infection is characterized by virus-induced immune suppression that can lead to increased susceptibility to secondary bacterial and viral infections. The P, V and C proteins act as virulence factors to suppress innate immune response in host by inhibiting signaling for both type I IFN induction and JAK/STAT-mediated interferon-stimulated gene (ISG) induction. Moreover,  H protein expressed on viral particles and binding to SLAM or CD46,  as well as N protein liberated from infected cells and interacting with Fc-gamma R, causes an inhibition of IL-12 synthesis in dendritic cells. IL-12 is a key cytokine inducing cellular immune responses to protect host from the harm caused by pathogenic infections.

[Interactions and regulation (reference wiring, genes placed by orthology)]
Key: -> activation, -| inhibition, => induced expression, =| repressed expression, --- binding, -+- dissociation, ..> indirect effect, -/- lost interaction, ... state change.
Cd46/119821696 [CD46] --- Msn
Rigi -> Mavs
Mavs -> Traf3; Chuk/Ikbkb/Ikbkg
Traf3 -> the complex of Ikbke + Tbk1
the complex of Ikbke + Tbk1 -> Irf3 (phosphorylation)
Irf3 => 121677052 [IFNA] group (121677052 [IFNA], 121677053 [IFNA], 121677054 [IFNA], 119817047 [IFNA], 119817048 [IFNA], 119817051 [IFNA], 119817054 [IFNA], 119817055 [IFNA], 119817056 [IFNA], 119817057 [IFNA], 119817059 [IFNA], 119817275 [IFNA], 119805874 [IFNA], 119805875 [IFNA], 119805877 [IFNA], 119805879 [IFNA], 119805881 [IFNA], 119805882 [IFNA], 119805887 [IFNA], 119805888 [IFNA], 119805889 [IFNA], 119805892 [IFNA]); Ifnb1/119817276 [IFNB]
Chuk/Ikbkb/Ikbkg -> Nfkbib/Nfkbia
Ifih1 -> Mavs
Nfkb1/Rela => 121677052 [IFNA] group; Ifnb1/119817276 [IFNB]
Tlr2/Tlr4 -> Myd88
Myd88 -> Irak1/Irak4
Irak1/Irak4 -> Traf6
Traf6 -> the complex of Map3k7 + Tab2
the complex of Map3k7 + Tab2 -> Chuk/Ikbkb/Ikbkg (phosphorylation)
the complex of Map3k7 + Tab2 -> Mapk9/Mapk10/Mapk8 (indirect effect)
Mapk9/Mapk10/Mapk8 -> Jun/Fos
Jun/Fos => Il1a/Il1b; Il6; Il12a/Il12b
Tlr7/119810686 [TLR9] -> Myd88
Irak1/Irak4 -> Irf7
Irf7 => 121677052 [IFNA] group; Ifnb1/119817276 [IFNB]
Ifnb1 group (Ifnb1, 121677052 [IFNA], 121677053 [IFNA], 121677054 [IFNA], 119817047 [IFNA], 119817048 [IFNA], 119817051 [IFNA], 119817054 [IFNA], 119817055 [IFNA], 119817056 [IFNA], 119817057 [IFNA], 119817059 [IFNA], 119817275 [IFNA], 119805874 [IFNA], 119805875 [IFNA], 119805877 [IFNA], 119805879 [IFNA], 119805881 [IFNA], 119805882 [IFNA], 119805887 [IFNA], 119805888 [IFNA], 119805889 [IFNA], 119805892 [IFNA], 119817276 [IFNB]) -> Ifnar1/Ifnar2
Ifnar1/Ifnar2 --- Jak1/Tyk2
Jak1/Tyk2 -> Stat1/Stat2 (phosphorylation)
Stat1/Stat2 --- Irf9
Irf9 => Oas3 group (Oas3, Oas1, Oas2, 119824866 [OAS]); Adar; Mx1/119825258 [MX]; Eif2ak1 group (Eif2ak1, Eif2ak2, Eif2ak3, Eif2ak4)
Rack1 --- Ifnar1/Ifnar2; Stat1/Stat2
Tnfaip3 -| Traf6
Nfkb1/Rela => Il1a/Il1b; Il6; Il12a/Il12b
Eif2ak1 group phosphorylates Eif2s1
Faslg -> Fas
Fas -> Fadd
Fadd -> Casp8
Casp8 -> Casp3; Bid
Bid -> Bax; Bak1
Rchy1 -| Tp53/119818608 [TP53] (ubiquitination)
Tp73 => Bbc3
Tradd -> Fadd
Bad -| Bcl2; Bcl2l1
Bcl2 -| Bax; Bak1
119807948 [CYC] group (119807948 [CYC], 119827640 [CYC], 119812378 [CYC], 119812503 [CYC], 119819008 [CYC], 119807481 [CYC]) -> Casp9
Casp9 -> Casp3
Apaf1 -> Casp9
Cdkn1b -| the complex of Ccnd1 group (Ccnd1, Ccnd2, Ccnd3, Ccne1, Ccne2, 119804174 [CCNE]) + Cdk4/Cdk6/Cdk2
Il2 -> Il2ra/Il2rb/Il2rg
Il2ra/Il2rb/Il2rg --- Jak1/Jak3
Jak1/Jak3 -> Stat3/119812127 [STAT5A]/119811038 [STAT5B] (phosphorylation)
Cd28 -> Pik3r1 group (Pik3r1, Pik3r2, Pik3cd, Pik3cb, Pik3ca, 119817743 [PIK3R1_2_3]) (indirect effect)
Pik3r1 group -> Phosphatidylinositol-3,4,5-trisphosphate
Phosphatidylinositol-3,4,5-trisphosphate -> Akt1/Akt2/Akt3
Akt1/Akt2/Akt3 -| Gsk3b (phosphorylation)
Cblb -| Pik3r1 group (ubiquitination)
Slamf1 -| Il12a/Il12b (repression)
Fcgr2b -| Il12a/Il12b (repression)

[Genes]
119821696: membrane cofactor protein-like [K04007]
Cd46 (119827211): membrane cofactor protein [K04007]
Msn (119804653): moesin [K05763]
Slamf1 (119828019): signaling lymphocytic activation molecule isoform X1 [K06536]
119824403: LOW QUALITY PROTEIN: CD209 antigen-like protein D [K06563]
119824404: CD209 antigen-like protein E [K06563]
119824824: CD209 antigen-like protein B [K06563]
119824887: CD209 antigen-like protein C isoform X1 [K06563]
119825073: CD209 antigen-like protein E [K06563]
119825134: CD209 antigen-like protein A [K06563]
119825143: CD209 antigen-like protein E [K06563]
119825215: CD209 antigen-like protein C [K06563]
119825522: CD209 antigen-like protein E [K06563]
119824405: CD209 antigen-like protein C [K06563]
Rigi (119826628): antiviral innate immune response receptor RIG-I [K12646; EC 5.6.2.6]
Ifih1 (119819080): interferon-induced helicase C domain-containing protein 1 [K12647; EC 5.6.2.6]
Mavs (119814914): mitochondrial antiviral-signaling protein [K12648]
Traf3 (119818887): TNF receptor-associated factor 3 isoform X1 [K03174]
Ikbke (119827931): inhibitor of nuclear factor kappa-B kinase subunit epsilon isoform X1 [K07211; EC 2.7.11.10]
Tbk1 (119803361): serine/threonine-protein kinase TBK1 [K05410; EC 2.7.11.10]
Irf3 (119802528): interferon regulatory factor 3 isoform X1 [K05411]
Chuk (119816335): inhibitor of nuclear factor kappa-B kinase subunit alpha isoform X1 [K04467; EC 2.7.11.10]
Ikbkb (119812324): inhibitor of nuclear factor kappa-B kinase subunit beta [K07209; EC 2.7.11.10]
Ikbkg (119804668): NF-kappa-B essential modulator isoform X1 [K07210]
Nfkbib (119820618): NF-kappa-B inhibitor beta [K02581]
Nfkbia (119818958): NF-kappa-B inhibitor alpha [K04734]
Nfkb1 (119801102): nuclear factor NF-kappa-B p105 subunit isoform X1 [K02580]
Rela (119803437): transcription factor p65 isoform X1 [K04735]
Tlr7 (119804959): toll-like receptor 7 [K05404]
119810686: toll-like receptor 9 isoform X1 [K10161]
Myd88 (119809015): myeloid differentiation primary response protein MyD88 [K04729]
Irak1 (119805097): interleukin-1 receptor-associated kinase 1 isoform X1 [K04730; EC 2.7.11.1]
Irak4 (119822715): interleukin-1 receptor-associated kinase 4 [K04733; EC 2.7.11.1]
Irf7 (119821228): interferon regulatory factor 7 isoform X1 [K09447]
121677052: interferon alpha [K05414]
121677053: interferon alpha [K05414]
121677054: interferon alpha [K05414]
119817047: interferon alpha [K05414]
119817048: interferon alpha [K05414]
119817051: interferon alpha [K05414]
119817054: interferon alpha [K05414]
119817055: interferon alpha [K05414]
119817056: interferon alpha [K05414]
119817057: interferon alpha [K05414]
119817059: interferon alpha [K05414]
119817275: interferon alpha [K05414]
119805874: interferon alpha [K05414]
119805875: interferon alpha [K05414]
119805877: interferon alpha [K05414]
119805879: interferon alpha [K05414]
119805881: interferon alpha [K05414]
119805882: interferon alpha [K05414]
119805887: interferon alpha [K05414]
119805888: interferon alpha [K05414]
119805889: interferon alpha [K05414]
119805892: interferon alpha [K05414]
Ifnb1 (119816165): LOW QUALITY PROTEIN: interferon beta [K05415]
119817276: interferon beta [K05415]
Tlr2 (119826466): toll-like receptor 2 [K10159]
Tlr4 (119818005): toll-like receptor 4 [K10160]
Traf6 (119814858): TNF receptor-associated factor 6 [K03175; EC 2.3.2.27]
Csnk2a2 (119802199): casein kinase II subunit alpha' [K03097; EC 2.7.11.1]
Csnk2a1 (119814096): LOW QUALITY PROTEIN: casein kinase II subunit alpha [K03097; EC 2.7.11.1]
Csnk2b (119822509): casein kinase II subunit beta [K03115]
Tnfaip3 (119820781): tumor necrosis factor alpha-induced protein 3 isoform X1 [K11859; EC 3.4.19.12]
Map3k7 (119826355): mitogen-activated protein kinase kinase kinase 7 isoform X1 [K04427; EC 2.7.11.25]
Tab2 (119820349): TGF-beta-activated kinase 1 and MAP3K7-binding protein 2 [K04404]
Mapk9 (119811270): LOW QUALITY PROTEIN: mitogen-activated protein kinase 9 [K04440; EC 2.7.11.24]
Mapk10 (119813574): mitogen-activated protein kinase 10 [K04440; EC 2.7.11.24]
Mapk8 (119827427): mitogen-activated protein kinase 8 isoform X1 [K04440; EC 2.7.11.24]
Jun (119816694): transcription factor AP-1 [K04448]
Fos (119819161): proto-oncogene c-Fos [K04379]
Il1a (119813991): interleukin-1 alpha [K04383]
Il1b (119814887): interleukin-1 beta [K04519]
Il6 (119808459): interleukin-6 [K05405]
Il12a (119826750): interleukin-12 subunit alpha [K05406]
Il12b (119811033): interleukin-12 subunit beta [K05425]
Ifnar1 (119825470): interferon alpha/beta receptor 1 [K05130]
Ifnar2 (119824686): interferon alpha/beta receptor 2 [K05131]
Rack1 (119811783): receptor of activated protein C kinase 1 [K14753]
Jak1 (119816123): tyrosine-protein kinase JAK1 [K11217; EC 2.7.10.2]
Tyk2 (119809989): non-receptor tyrosine-protein kinase TYK2 [K11219; EC 2.7.10.2]
Stat1 (119803912): signal transducer and activator of transcription 1-alpha/beta [K11220]
Stat2 (119803231): signal transducer and activator of transcription 2 [K11221]
Irf9 (119799968): interferon regulatory factor 9 isoform X1 [K04693]
Oas3 (119824522): 2'-5'-oligoadenylate synthase 3 [K14216; EC 2.7.7.84]
Oas1 (119824530): 2'-5'-oligoadenylate synthase 1 [K14216; EC 2.7.7.84]
Oas2 (119824811): 2'-5'-oligoadenylate synthase 2 [K14216; EC 2.7.7.84]
119824866: 2'-5'-oligoadenylate synthase 1A-like [K14216; EC 2.7.7.84]
Adar (119800877): double-stranded RNA-specific adenosine deaminase isoform X1 [K12968; EC 3.5.4.37]
Mx1 (119824623): interferon-induced GTP-binding protein Mx1 [K14754]
119825258: interferon-induced GTP-binding protein Mx1-like isoform X1 [K14754]
Eif2ak1 (119824668): eukaryotic translation initiation factor 2-alpha kinase 1 [K16194; EC 2.7.11.1]
Eif2ak2 (119808127): interferon-induced, double-stranded RNA-activated protein kinase [K16195; EC 2.7.11.1]
Eif2ak3 (119808167): eukaryotic translation initiation factor 2-alpha kinase 3 [K08860; EC 2.7.11.1]
Eif2ak4 (119814070): eIF-2-alpha kinase GCN2 isoform X1 [K16196; EC 2.7.11.1]
Rab9a (119805220): ras-related protein Rab-9A isoform X1 [K07899]
Rab9b (119805515): ras-related protein Rab-9B [K07900]
119808171: heat shock cognate 71 kDa protein-like [K03283]
Hspa6 (119827066): LOW QUALITY PROTEIN: heat shock 70 kDa protein 6 [K03283]
Hspa8 (119809148): heat shock cognate 71 kDa protein [K03283]
119822472: heat shock 70 kDa protein 1A [K03283]
119822473: heat shock 70 kDa protein 1-like [K03283]
119822478: heat shock 70 kDa protein 1A [K03283]
119816023: heat shock cognate 71 kDa protein-like [K03283]
119822758: heat shock cognate 71 kDa protein-like [K03283]
119826334: heat shock cognate 71 kDa protein-like [K03283]
Eif3h (119823497): eukaryotic translation initiation factor 3 subunit H [K03247]
Eif2s1 (119818610): eukaryotic translation initiation factor 2 subunit 1 [K03237]
Rchy1 (119812740): RING finger and CHY zinc finger domain-containing protein 1 isoform X1 [K10144; EC 2.3.2.27]
119818608: cellular tumor antigen p53-like [K04451]
Tp53 (119813419): cellular tumor antigen p53 [K04451]
Tp73 (119816622): tumor protein p73 [K10148]
Bbc3 (119820729): bcl-2-binding component 3 [K10132]
Faslg (119827881): tumor necrosis factor ligand superfamily member 6 [K04389]
Fas (119804936): tumor necrosis factor receptor superfamily member 6 [K04390]
Tradd (119801899): tumor necrosis factor receptor type 1-associated DEATH domain protein [K03171]
Fadd (119802203): FAS-associated death domain protein [K02373]
Casp8 (119803862): caspase-8 [K04398; EC 3.4.22.61]
Bid (119806482): BH3-interacting domain death agonist [K04726]
Bax (119802627): apoptosis regulator BAX isoform X1 [K02159]
Bak1 (119823918): bcl-2 homologous antagonist/killer [K14021]
Bcl2 (119827718): apoptosis regulator Bcl-2 [K02161]
Bcl2l1 (119815691): bcl-2-like protein 1 [K04570]
Bad (119820525): bcl2-associated agonist of cell death isoform X1 [K02158]
119807948: cytochrome c [K08738]
119827640: cytochrome c [K08738]
119812378: cytochrome c [K08738]
119812503: cytochrome c [K08738]
119819008: cytochrome c [K08738]
119807481: cytochrome c [K08738]
Apaf1 (119803346): apoptotic protease-activating factor 1 [K02084]
Casp9 (119817619): caspase-9 [K04399; EC 3.4.22.62]
Casp3 (119812861): caspase-3 [K02187; EC 3.4.22.56]
Cdkn1b (119807071): cyclin-dependent kinase inhibitor 1B [K06624]
Ccnd1 (119827335): G1/S-specific cyclin-D1 [K04503]
Ccnd2 (119808297): G1/S-specific cyclin-D2 [K10151]
Ccnd3 (119823258): G1/S-specific cyclin-D3 isoform X1 [K10152]
Ccne1 (119820977): G1/S-specific cyclin-E1 [K06626]
119804174: G1\/S-specific cyclin-E2-like [K06626]
Ccne2 (119826163): G1/S-specific cyclin-E2 isoform X1 [K06626]
Cdk4 (119803317): cyclin-dependent kinase 4 [K02089; EC 2.7.11.22]
Cdk6 (119807882): cyclin-dependent kinase 6 [K02091; EC 2.7.11.22]
Cdk2 (119803337): cyclin-dependent kinase 2 isoform X1 [K02206; EC 2.7.11.22]
Cd3d (119809864): T-cell surface glycoprotein CD3 delta chain isoform X1 [K06450]
Cd3e (119810074): T-cell surface glycoprotein CD3 epsilon chain [K06451]
Cd3g (119809863): T-cell surface glycoprotein CD3 gamma chain [K06452]
Cd28 (119821216): T-cell-specific surface glycoprotein CD28 isoform X1 [K06470]
Il2 (119825919): interleukin-2 [K05429]
Il2ra (119817084): interleukin-2 receptor subunit alpha [K05068]
Il2rb (119823009): interleukin-2 receptor subunit beta [K05069]
Il2rg (119804964): cytokine receptor common subunit gamma [K05070]
Pik3r1 (119808979): phosphatidylinositol 3-kinase regulatory subunit alpha isoform X1 [K02649]
119817743: phosphoinositide-3-kinase regulatory subunit alpha/beta/delta [K02649]
Pik3r2 (119812102): phosphatidylinositol 3-kinase regulatory subunit beta [K02649]
Pik3cd (119816315): phosphatidylinositol 4,5-bisphosphate 3-kinase catalytic subunit delta isoform isoform X1 [K00922; EC 2.7.1.153]
Pik3cb (119810503): phosphatidylinositol 4,5-bisphosphate 3-kinase catalytic subunit beta isoform isoform X1 [K00922; EC 2.7.1.153]
Pik3ca (119826317): LOW QUALITY PROTEIN: phosphatidylinositol 4,5-bisphosphate 3-kinase catalytic subunit alpha isoform [K00922; EC 2.7.1.153]
Cblb (119824571): E3 ubiquitin-protein ligase CBL-B isoform X1 [K22517; EC 2.3.2.27]
Akt1 (119818643): RAC-alpha serine/threonine-protein kinase isoform X1 [K04456; EC 2.7.11.1]
Akt2 (119820487): RAC-beta serine/threonine-protein kinase [K04456; EC 2.7.11.1]
Akt3 (119827246): RAC-gamma serine/threonine-protein kinase isoform X1 [K04456; EC 2.7.11.1]
Gsk3b (119824224): LOW QUALITY PROTEIN: glycogen synthase kinase-3 beta [K03083; EC 2.7.11.26]
Jak3 (119811901): tyrosine-protein kinase JAK3 isoform X1 [K11218; EC 2.7.10.2]
Stat3 (119811206): signal transducer and activator of transcription 3 isoform X1 [K04692]
119812127: signal transducer and activator of transcription 5A [K11223]
119811038: signal transducer and activator of transcription 5B [K11224]
Fcgr2b (119827205): low affinity immunoglobulin gamma Fc region receptor II-b isoform X1 [K12560]

[Compounds on the reference map, across all species]
Phosphatidylinositol-3,4,5-trisphosphate

[Related pathways]
Cell cycle; p53 signaling pathway; Ubiquitin mediated proteolysis; Apoptosis; Toll-like receptor signaling pathway; RIG-I-like receptor signaling pathway; JAK-STAT signaling pathway; Th1 and Th2 cell differentiation; T cell receptor signaling pathway
